7,8-dihydroneopterin triphosphate biosynthesis in Cryobacterium algoritolerans

Class: Cofactor biosynthesis. Proteins placed by automatic annotation (unreviewed entries).

Sub-pathway: 7,8-dihydroneopterin triphosphate from GTP
Step 1 of 1: GTP cyclohydrolase I (EC 3.5.4.16). Genes: folE (E3O19_07075, A0A4R8WXK3)
  GTP + H2O = 7,8-dihydroneopterin 3'-triphosphate + formate + H(+) [RHEA:17473]
